FAD biosynthesis in Methanobacterium bryantii

Class: Cofactor biosynthesis. Proteins placed by automatic annotation (unreviewed entries).

Sub-pathway: FAD from FMN
Step 1 of 1: FAD synthase (EC 2.7.7.2). Genes: ribL (ASJ80_14680, A0A2A2HAA9)
  FMN + ATP + H(+) = FAD + diphosphate [RHEA:17237]
